Aromatic Acid Breakdown in Vibrio alginolyticus NBRC 15630 ATCC 17749
Subsystem of EMBL GEMs Vibrio alginolyticus NBRC 15630 ATCC 17749, a genome-scale metabolic model of Vibrio alginolyticus NBRC 15630 ATCC 17749. It holds 3 reactions and 8 genes.
The model file names no subsystems; reactions are grouped by the subsystem or pathway that their identifiers have in BiGG, VMH, KEGG or MetaCyc, so a group may be only a fragment of its pathway.

1. HPA permease (3HOXPACt2pp)
   H+ [periplasm] + 3 Hydroxyphenylacetic acid [periplasm] -> H+ [cytosol] + 3 Hydroxyphenylacetic acid [cytosol]
   Genes: WP_005373312.1

2. HPA monooxygenase (3HPAOX), EC 1.14.14.9
   H+ + NADH + O2 + 3 Hydroxyphenylacetic acid -> H2O + NAD+ + 3-4-Dihydroxyphenylacetate  (cytosol)

3. Phenylacetic acid transport via outer membrane porin (PACt1)
   Phenylacetic acid [extracellular space] <-> Phenylacetic acid [periplasm]
   Genes: WP_005375122.1 or NAL94_RS02430 [WP_005375535_1] or WP_005377752.1 or WP_005380064.1 or WP_017634771.1 or WP_017820111.1 or WP_017821879.1

Genes: WP_005373312.1, WP_005375122.1, NAL94_RS02430, WP_005377752.1, WP_005380064.1, WP_017634771.1, WP_017820111.1, WP_017821879.1